Adenosylcobalamin biosynthesis in Mucilaginibacter rubeus

Class: Cofactor biosynthesis. Proteins placed by automatic annotation (unreviewed entries).

Sub-pathway: adenosylcobalamin from cob(II)yrinate a,c-diamide
Step 2 of 7: corrinoid adenosyltransferase (EC 2.5.1.17). Genes: DEO27_005485 (A0A5C1HUB0)
  2 cob(II)alamin + reduced [electron-transfer flavoprotein] + 2 ATP = 2 adenosylcob(III)alamin + 2 triphosphate + oxidized [electron-transfer flavoprotein] + 3 H(+) [RHEA:28671]
  2 cob(II)yrinate a,c diamide + reduced [electron-transfer flavoprotein] + 2 ATP = 2 adenosylcob(III)yrinate a,c-diamide + 2 triphosphate + oxidized [electron-transfer flavoprotein] + 3 H(+) [RHEA:11528]
